Protein modification > phosphorylation > TKL protein kinase superfamily > protein kinase (LRR-XII)
Carica papaya, MapMan bin assignment (PLAZA 5.0)

Identifier: 18.4.1.12
Parent bin: Protein modification > phosphorylation > TKL protein kinase superfamily

Genes assigned to this bin (11):
- Cpa.g.sc112.36
- Cpa.g.sc165.51
- Cpa.g.sc165.52
- Cpa.g.sc19.169
- Cpa.g.sc19.192
- Cpa.g.sc3.332
- Cpa.g.sc386.6
- Cpa.g.sc42.48
- Cpa.g.sc46.193
- Cpa.g.sc596.1
- Cpa.g.sc7.107
